Pathway: ABC transporters - Dyella terrae
KEGG pathway dta02010
Organism: Dyella terrae (Prokaryotes > Bacteria > other Gammaproteobacteria > Dyella)
Derived from the reference map by orthology, which does not show that the pathway is active here.
Class: Environmental Information Processing > Membrane transport

Interactions and regulation (reference wiring, genes placed by orthology):
  Sulfate/Thiosulfate is linked to the complex of DYST_01054 [cysA] + DYST_01055 [cysW] + DYST_01056 [cysU] (relation type not given).
  Orthophosphate is linked to the complex of DYST_01258 [pstB] + DYST_01257 [pstA] + DYST_01256 [pstC] + DYST_01255 [pstS]/DYST_02373 [pstS] (relation type not given).
  Orthophosphoric monoester is linked to DYST_01225 [phnD]/DYST_04037 [phnD] (relation type not given).
  Lipopolysaccharide is linked to the complex of DYST_02132 [wzt] + DYST_02131 [wzm] (relation type not given).
  Sodium cation is linked to the complex of DYST_02563 [natA] + DYST_02562 [natB] (relation type not given).
  Molybdate is linked to the complex of DYST_01277 [modC] + DYST_01278 [modB] + DYST_01279 [modA] (relation type not given).
  Lipoprotein is linked to the complex of DYST_04866 [lolD] + DYST_04865 [lolC_E_F] (relation type not given).
  Lipopolysaccharide is linked to the complex of DYST_04133 [lptB] + DYST_02058 [lptG] + DYST_02059 [lptF] (relation type not given).
  Heme is linked to the complex of DYST_04843 [ccmA] + DYST_04842 [ccmB] + DYST_04841 [ccmC] (relation type not given).
  Maltose/Maltodextrin is linked to DYST_02878 [msmX] (relation type not given).
  Galactose oligosaccharide/Cyclomaltodextrin/Maltodextrin is linked to DYST_02878 [msmX] (relation type not given).
  Melibiose/Raffinose/Isomaltotriose is linked to DYST_02878 [msmX] (relation type not given).
  Mannitol/D-Sorbitol is linked to DYST_02878 [msmX] (relation type not given).
  D-Methionine is linked to the complex of DYST_04554 [metN] + DYST_04553 [metI] + DYST_04552 [metQ] (relation type not given).
  Sucrose/Maltose/alpha,alpha-Trehalose is linked to DYST_02878 [msmX] (relation type not given).
  Cellobiose is linked to DYST_02878 [msmX] (relation type not given).
  alpha-1,5-L-Arabinobiose/alpha-1,5-L-Arabinotriose/alpha-1,5-L-Arabinotetraose is linked to DYST_02878 [msmX] (relation type not given).
  Chitobiose is linked to DYST_02878 [msmX] (relation type not given).
  Phospholipid is linked to the complex of DYST_02112 [mlaF]/DYST_03771 [mlaF] + DYST_02111 [mlaE]/DYST_03772 [mlaE] + DYST_03775 [mlaC] + DYST_02113 [mlaD]/DYST_03773 [mlaD] + DYST_03776 [mlaB] (relation type not given).
  D-Glucose/D-Mannose is linked to DYST_02878 [msmX] (relation type not given).

Genes:
  DYST_01057: sulfate ABC transporter substrate-binding protein [K23163]
  DYST_01056: sulfate ABC transporter permease subunit CysT [K02046]
  DYST_01055: sulfate ABC transporter permease subunit CysW [K02047]
  DYST_01054: sulfate ABC transporter ATP-binding protein [K02045; EC 7.3.2.3]
  DYST_01279: molybdate ABC transporter substrate-binding protein [K02020]
  DYST_01278: molybdate ABC transporter permease subunit [K02018]
  DYST_01277: molybdenum ABC transporter ATP-binding protein [K02017; EC 7.3.2.5]
  DYST_02878: UgpC protein [K10112; EC 7.5.2.-]
  DYST_03775: ABC transporter substrate-binding protein [K07323]
  DYST_02113: MCE family protein [K02067]
  DYST_03773: outer membrane lipid asymmetry maintenance protein MlaD [K02067]
  DYST_02111: ABC transporter permease [K02066]
  DYST_03772: lipid asymmetry maintenance ABC transporter permease subunit MlaE [K02066]
  DYST_03776: STAS domain-containing protein [K07122]
  DYST_02112: ABC transporter ATP-binding protein [K02065]
  DYST_03771: ATP-binding cassette domain-containing protein [K02065]
  DYST_01255: phosphate ABC transporter substrate-binding protein PstS [K02040]
  DYST_02373: substrate-binding domain-containing protein [K02040]
  DYST_01256: phosphate ABC transporter permease subunit PstC [K02037]
  DYST_01257: phosphate ABC transporter permease PstA [K02038]
  DYST_01258: phosphate ABC transporter ATP-binding protein PstB [K02036; EC 7.3.2.1]
  DYST_01225: phosphate/phosphite/phosphonate ABC transporter substrate-binding protein [K02044]
  DYST_04037: phosphate/phosphite/phosphonate ABC transporter substrate-binding protein [K02044]
  DYST_04552: MetQ/NlpA family ABC transporter substrate-binding protein [K02073]
  DYST_04553: ABC transporter permease [K02072]
  DYST_04554: methionine ABC transporter ATP-binding protein [K02071]
  DYST_02131: ABC transporter permease [K09690]
  DYST_02132: ABC transporter ATP-binding protein [K09691; EC 7.5.2.14]
  DYST_02562: ABC transporter permease [K09696]
  DYST_02563: ATP-binding cassette domain-containing protein [K09697; EC 7.2.2.4]
  DYST_04865: lipoprotein-releasing ABC transporter permease subunit [K09808]
  DYST_04866: lipoprotein-releasing ABC transporter ATP-binding protein LolD [K09810; EC 7.6.2.-]
  DYST_04840: heme exporter protein CcmD [K02196]
  DYST_04841: heme ABC transporter permease [K02195]
  DYST_04842: heme exporter protein CcmB [K02194]
  DYST_04843: cytochrome c biogenesis heme-transporting ATPase CcmA [K02193; EC 7.6.2.5]
  DYST_02059: LPS export ABC transporter permease LptF [K07091]
  DYST_02058: LPS export ABC transporter permease LptG [K11720]
  DYST_04133: LPS export ABC transporter ATP-binding protein [K06861; EC 7.5.2.5]
  DYST_02305: permease-like cell division protein FtsX [K09811]
  DYST_02306: cell division ATP-binding protein FtsE [K09812]
  DYST_04870: lipid A export permease/ATP-binding protein MsbA [K11085; EC 7.5.2.6]
  DYST_02212: peptidase domain-containing ABC transporter [K13409]
  DYST_01146: ABC transporter ATP-binding protein/permease [K18893]
